Tricarboxylic acid cycle in Citrobacter rodentium ICC168

Class: Carbohydrate metabolism. Proteins placed by automatic annotation (unreviewed entries).

Sub-pathway: succinate from succinyl-CoA (ligase route)
Step 1 of 1: succinate--CoA ligase (ADP-forming) (EC 6.2.1.5); succinate--CoA ligase (GDP-forming) (EC 6.2.1.4). Genes: sucC (ROD_07251, D2TPD2), sucD (ROD_07261, D2TPD3)
  succinate + ATP + CoA = succinyl-CoA + ADP + phosphate [RHEA:17661]
  GTP + succinate + CoA = succinyl-CoA + GDP + phosphate [RHEA:22120]

Sub-pathway: fumarate from succinate (eukaryal route)
Step 1 of 1: succinate dehydrogenase (EC 1.3.5.1). Genes: sdhA (ROD_07211, D2TPC8)
  a quinone + succinate = fumarate + a quinol [RHEA:40523]

Sub-pathway: (S)-malate from fumarate
Step 1 of 1: fumarate hydratase (EC 4.2.1.2). Genes: fumC (ROD_14531, D2THM2)
  (S)-malate = fumarate + H2O [RHEA:12460]

Sub-pathway: oxaloacetate from (S)-malate (quinone route)
Step 1 of 1: malate dehydrogenase (quinone) (EC 1.1.5.4). Genes: mqo (ROD_23411, D2TSC2)
  (S)-malate + a quinone = a quinol + oxaloacetate [RHEA:46012]

Sub-pathway: isocitrate from oxaloacetate
Step 1 of 2: citrate synthase (unknown stereospecificity) (EC 2.3.3.16); citrate (Si)-synthase (EC 2.3.3.1). Genes: gltA (ROD_07181, D2TPC5)
  oxaloacetate + acetyl-CoA + H2O = citrate + CoA + H(+) [RHEA:16845]
Step 1 of 2: citrate synthase (unknown stereospecificity) (EC 2.3.3.16); citrate (Si)-synthase (EC 2.3.3.1); 2-methylcitrate synthase (EC 2.3.3.5). Genes: prpC (ROD_03951, D2TK47)
  oxaloacetate + acetyl-CoA + H2O = citrate + CoA + H(+) [RHEA:16845]
  propanoyl-CoA + oxaloacetate + H2O = (2S,3S)-2-methylcitrate + CoA + H(+) [RHEA:23780]
Step 2 of 2: aconitate hydratase (EC 4.2.1.3). Genes: acnA (ROD_17241, D2TL34), ROD_12451 (D2TUF5)
  citrate = D-threo-isocitrate [RHEA:10336]
Step 2 of 2: aconitate hydratase (EC 4.2.1.3); 2-methylisocitrate dehydratase (EC 4.2.1.99). Genes: acnB (ROD_01251, D2THD0)
  citrate = D-threo-isocitrate [RHEA:10336]
  (2S,3R)-3-hydroxybutane-1,2,3-tricarboxylate = 2-methyl-cis-aconitate + H2O [RHEA:17941]

Not placed at a step:
Other members. Genes: sdhD (ROD_07201, D2TPC7)
